Organism: Solanum melongena
Source: PlantRegMap (part 2 of 3)
Method: promoter scan with the factor's binding motif, no further support

Genes with the motif in their promoter, continued:
Sme2.5_01654.1_g00007.1, Sme2.5_01654.1_g00009.1, Sme2.5_01655.1_g00008.1, Sme2.5_01656.1_g00015.1, Sme2.5_01657.1_g00002.1, Sme2.5_01658.1_g00008.1, Sme2.5_01662.1_g00009.1, Sme2.5_01667.1_g00005.1, Sme2.5_01669.1_g00001.1, Sme2.5_01670.1_g00002.1, Sme2.5_01674.1_g00007.1, Sme2.5_01674.1_g00008.1, Sme2.5_01677.1_g00018.1, Sme2.5_01681.1_g00016.1, Sme2.5_01683.1_g00002.1, Sme2.5_01684.1_g00013.1, Sme2.5_01687.1_g00004.1, Sme2.5_01687.1_g00009.1, Sme2.5_01689.1_g00003.1, Sme2.5_01689.1_g00008.1, Sme2.5_01694.1_g00003.1, Sme2.5_01698.1_g00008.1, Sme2.5_01698.1_g00009.1, Sme2.5_01699.1_g00010.1, Sme2.5_01701.1_g00008.1,
Sme2.5_01701.1_g00010.1, Sme2.5_01702.1_g00001.1, Sme2.5_01702.1_g00009.1, Sme2.5_01705.1_g00003.1, Sme2.5_01705.1_g00004.1, Sme2.5_01714.1_g00001.1, Sme2.5_01715.1_g00003.1, Sme2.5_01718.1_g00010.1, Sme2.5_01719.1_g00003.1, Sme2.5_01723.1_g00001.1, Sme2.5_01730.1_g00012.1, Sme2.5_01730.1_g00016.1, Sme2.5_01732.1_g00003.1, Sme2.5_01735.1_g00009.1, Sme2.5_01739.1_g00003.1, Sme2.5_01741.1_g00013.1, Sme2.5_01743.1_g00001.1, Sme2.5_01744.1_g00007.1, Sme2.5_01750.1_g00006.1, Sme2.5_01755.1_g00006.1, Sme2.5_01757.1_g00002.1, Sme2.5_01758.1_g00006.1, Sme2.5_01761.1_g00004.1, Sme2.5_01764.1_g00001.1, Sme2.5_01765.1_g00006.1,
Sme2.5_01766.1_g00007.1, Sme2.5_01770.1_g00001.1, Sme2.5_01772.1_g00002.1, Sme2.5_01787.1_g00004.1, Sme2.5_01787.1_g00010.1, Sme2.5_01789.1_g00001.1, Sme2.5_01789.1_g00003.1, Sme2.5_01789.1_g00004.1, Sme2.5_01790.1_g00003.1, Sme2.5_01792.1_g00014.1, Sme2.5_01800.1_g00007.1, Sme2.5_01801.1_g00007.1, Sme2.5_01802.1_g00009.1, Sme2.5_01804.1_g00005.1, Sme2.5_01806.1_g00010.1, Sme2.5_01808.1_g00003.1, Sme2.5_01814.1_g00006.1, Sme2.5_01819.1_g00007.1, Sme2.5_01820.1_g00006.1, Sme2.5_01820.1_g00007.1, Sme2.5_01820.1_g00008.1, Sme2.5_01821.1_g00007.1, Sme2.5_01822.1_g00007.1, Sme2.5_01825.1_g00001.1, Sme2.5_01829.1_g00005.1,
Sme2.5_01833.1_g00003.1, Sme2.5_01835.1_g00003.1, Sme2.5_01836.1_g00003.1, Sme2.5_01840.1_g00007.1, Sme2.5_01842.1_g00004.1, Sme2.5_01843.1_g00007.1, Sme2.5_01843.1_g00010.1, Sme2.5_01846.1_g00002.1, Sme2.5_01848.1_g00011.1, Sme2.5_01851.1_g00011.1, Sme2.5_01856.1_g00009.1, Sme2.5_01863.1_g00002.1, Sme2.5_01867.1_g00004.1, Sme2.5_01867.1_g00005.1, Sme2.5_01868.1_g00008.1, Sme2.5_01873.1_g00011.1, Sme2.5_01875.1_g00006.1, Sme2.5_01876.1_g00002.1, Sme2.5_01876.1_g00003.1, Sme2.5_01878.1_g00002.1, Sme2.5_01878.1_g00003.1, Sme2.5_01884.1_g00008.1, Sme2.5_01887.1_g00002.1, Sme2.5_01887.1_g00011.1, Sme2.5_01888.1_g00005.1,
Sme2.5_01888.1_g00007.1, Sme2.5_01892.1_g00006.1, Sme2.5_01894.1_g00001.1, Sme2.5_01902.1_g00001.1, Sme2.5_01904.1_g00004.1, Sme2.5_01906.1_g00009.1, Sme2.5_01908.1_g00005.1, Sme2.5_01911.1_g00001.1, Sme2.5_01911.1_g00006.1, Sme2.5_01916.1_g00002.1, Sme2.5_01916.1_g00008.1, Sme2.5_01918.1_g00001.1, Sme2.5_01918.1_g00002.1, Sme2.5_01918.1_g00004.1, Sme2.5_01918.1_g00008.1, Sme2.5_01920.1_g00006.1, Sme2.5_01935.1_g00003.1, Sme2.5_01935.1_g00004.1, Sme2.5_01936.1_g00002.1, Sme2.5_01936.1_g00009.1, Sme2.5_01936.1_g00010.1, Sme2.5_01937.1_g00005.1, Sme2.5_01937.1_g00006.1, Sme2.5_01938.1_g00006.1, Sme2.5_01940.1_g00003.1,
Sme2.5_01942.1_g00002.1, Sme2.5_01942.1_g00005.1, Sme2.5_01943.1_g00003.1, Sme2.5_01945.1_g00004.1, Sme2.5_01946.1_g00003.1, Sme2.5_01947.1_g00006.1, Sme2.5_01947.1_g00007.1, Sme2.5_01953.1_g00008.1, Sme2.5_01957.1_g00002.1, Sme2.5_01957.1_g00003.1, Sme2.5_01958.1_g00001.1, Sme2.5_01970.1_g00002.1, Sme2.5_01971.1_g00011.1, Sme2.5_01975.1_g00004.1, Sme2.5_01976.1_g00004.1, Sme2.5_01976.1_g00005.1, Sme2.5_01978.1_g00008.1, Sme2.5_01980.1_g00004.1, Sme2.5_01982.1_g00005.1, Sme2.5_01984.1_g00014.1, Sme2.5_01986.1_g00010.1, Sme2.5_01989.1_g00005.1, Sme2.5_01990.1_g00005.1, Sme2.5_01996.1_g00005.1, Sme2.5_02000.1_g00001.1,
Sme2.5_02000.1_g00009.1, Sme2.5_02000.1_g00011.1, Sme2.5_02000.1_g00013.1, Sme2.5_02001.1_g00014.1, Sme2.5_02003.1_g00002.1, Sme2.5_02007.1_g00012.1, Sme2.5_02014.1_g00007.1, Sme2.5_02014.1_g00009.1, Sme2.5_02015.1_g00015.1, Sme2.5_02017.1_g00005.1, Sme2.5_02022.1_g00003.1, Sme2.5_02023.1_g00004.1, Sme2.5_02027.1_g00009.1, Sme2.5_02033.1_g00006.1, Sme2.5_02035.1_g00004.1, Sme2.5_02035.1_g00005.1, Sme2.5_02035.1_g00007.1, Sme2.5_02035.1_g00009.1, Sme2.5_02044.1_g00008.1, Sme2.5_02060.1_g00001.1, Sme2.5_02062.1_g00005.1, Sme2.5_02064.1_g00007.1, Sme2.5_02068.1_g00004.1, Sme2.5_02069.1_g00006.1, Sme2.5_02069.1_g00007.1,
Sme2.5_02071.1_g00008.1, Sme2.5_02071.1_g00013.1, Sme2.5_02076.1_g00010.1, Sme2.5_02078.1_g00001.1, Sme2.5_02078.1_g00006.1, Sme2.5_02079.1_g00009.1, Sme2.5_02081.1_g00010.1, Sme2.5_02083.1_g00009.1, Sme2.5_02084.1_g00002.1, Sme2.5_02084.1_g00008.1, Sme2.5_02090.1_g00004.1, Sme2.5_02090.1_g00010.1, Sme2.5_02092.1_g00003.1, Sme2.5_02093.1_g00007.1, Sme2.5_02096.1_g00009.1, Sme2.5_02096.1_g00010.1, Sme2.5_02099.1_g00003.1, Sme2.5_02099.1_g00005.1, Sme2.5_02101.1_g00006.1, Sme2.5_02101.1_g00008.1, Sme2.5_02102.1_g00005.1, Sme2.5_02106.1_g00003.1, Sme2.5_02116.1_g00004.1, Sme2.5_02117.1_g00003.1, Sme2.5_02117.1_g00007.1,
Sme2.5_02121.1_g00004.1, Sme2.5_02130.1_g00009.1, Sme2.5_02136.1_g00006.1, Sme2.5_02138.1_g00002.1, Sme2.5_02138.1_g00006.1, Sme2.5_02140.1_g00003.1, Sme2.5_02140.1_g00011.1, Sme2.5_02141.1_g00006.1, Sme2.5_02174.1_g00001.1, Sme2.5_02174.1_g00013.1, Sme2.5_02182.1_g00002.1, Sme2.5_02182.1_g00003.1, Sme2.5_02185.1_g00009.1, Sme2.5_02187.1_g00006.1, Sme2.5_02188.1_g00001.1, Sme2.5_02188.1_g00004.1, Sme2.5_02189.1_g00001.1, Sme2.5_02191.1_g00003.1, Sme2.5_02192.1_g00013.1, Sme2.5_02195.1_g00008.1, Sme2.5_02195.1_g00009.1, Sme2.5_02200.1_g00004.1, Sme2.5_02204.1_g00004.1, Sme2.5_02213.1_g00002.1, Sme2.5_02214.1_g00006.1,
Sme2.5_02221.1_g00007.1, Sme2.5_02221.1_g00009.1, Sme2.5_02223.1_g00001.1, Sme2.5_02223.1_g00002.1, Sme2.5_02224.1_g00003.1, Sme2.5_02224.1_g00010.1, Sme2.5_02225.1_g00005.1, Sme2.5_02228.1_g00013.1, Sme2.5_02229.1_g00010.1, Sme2.5_02230.1_g00013.1, Sme2.5_02231.1_g00003.1, Sme2.5_02236.1_g00007.1, Sme2.5_02248.1_g00003.1, Sme2.5_02248.1_g00012.1, Sme2.5_02252.1_g00002.1, Sme2.5_02253.1_g00006.1, Sme2.5_02255.1_g00005.1, Sme2.5_02258.1_g00005.1, Sme2.5_02260.1_g00001.1, Sme2.5_02263.1_g00003.1, Sme2.5_02264.1_g00008.1, Sme2.5_02266.1_g00007.1, Sme2.5_02267.1_g00008.1, Sme2.5_02268.1_g00003.1, Sme2.5_02268.1_g00004.1,
Sme2.5_02269.1_g00007.1, Sme2.5_02274.1_g00001.1, Sme2.5_02275.1_g00004.1, Sme2.5_02275.1_g00005.1, Sme2.5_02276.1_g00002.1, Sme2.5_02278.1_g00003.1, Sme2.5_02280.1_g00004.1, Sme2.5_02280.1_g00005.1, Sme2.5_02280.1_g00007.1, Sme2.5_02281.1_g00003.1, Sme2.5_02282.1_g00003.1, Sme2.5_02286.1_g00004.1, Sme2.5_02290.1_g00007.1, Sme2.5_02291.1_g00005.1, Sme2.5_02296.1_g00001.1, Sme2.5_02296.1_g00005.1, Sme2.5_02298.1_g00003.1, Sme2.5_02299.1_g00003.1, Sme2.5_02302.1_g00001.1, Sme2.5_02306.1_g00002.1, Sme2.5_02310.1_g00003.1, Sme2.5_02310.1_g00007.1, Sme2.5_02311.1_g00005.1, Sme2.5_02315.1_g00003.1, Sme2.5_02317.1_g00006.1,
Sme2.5_02319.1_g00006.1, Sme2.5_02319.1_g00008.1, Sme2.5_02331.1_g00001.1, Sme2.5_02334.1_g00010.1, Sme2.5_02337.1_g00001.1, Sme2.5_02338.1_g00004.1, Sme2.5_02343.1_g00007.1, Sme2.5_02347.1_g00007.1, Sme2.5_02348.1_g00007.1, Sme2.5_02349.1_g00003.1, Sme2.5_02350.1_g00004.1, Sme2.5_02354.1_g00001.1, Sme2.5_02354.1_g00004.1, Sme2.5_02355.1_g00001.1, Sme2.5_02358.1_g00003.1, Sme2.5_02358.1_g00004.1, Sme2.5_02364.1_g00004.1, Sme2.5_02364.1_g00006.1, Sme2.5_02364.1_g00007.1, Sme2.5_02366.1_g00003.1, Sme2.5_02368.1_g00006.1, Sme2.5_02371.1_g00003.1, Sme2.5_02372.1_g00004.1, Sme2.5_02374.1_g00005.1, Sme2.5_02375.1_g00003.1,
Sme2.5_02375.1_g00005.1, Sme2.5_02375.1_g00006.1, Sme2.5_02382.1_g00004.1, Sme2.5_02383.1_g00006.1, Sme2.5_02389.1_g00001.1, Sme2.5_02390.1_g00005.1, Sme2.5_02400.1_g00009.1, Sme2.5_02406.1_g00010.1, Sme2.5_02411.1_g00004.1, Sme2.5_02412.1_g00007.1, Sme2.5_02415.1_g00004.1, Sme2.5_02418.1_g00003.1, Sme2.5_02419.1_g00002.1, Sme2.5_02429.1_g00003.1, Sme2.5_02432.1_g00010.1, Sme2.5_02436.1_g00001.1, Sme2.5_02438.1_g00007.1, Sme2.5_02441.1_g00012.1, Sme2.5_02443.1_g00004.1, Sme2.5_02443.1_g00005.1, Sme2.5_02450.1_g00004.1, Sme2.5_02453.1_g00008.1, Sme2.5_02455.1_g00006.1, Sme2.5_02458.1_g00003.1, Sme2.5_02459.1_g00006.1,
Sme2.5_02465.1_g00002.1, Sme2.5_02468.1_g00003.1, Sme2.5_02471.1_g00007.1, Sme2.5_02474.1_g00004.1, Sme2.5_02475.1_g00005.1, Sme2.5_02480.1_g00003.1, Sme2.5_02495.1_g00003.1, Sme2.5_02495.1_g00010.1, Sme2.5_02500.1_g00011.1, Sme2.5_02503.1_g00015.1, Sme2.5_02511.1_g00005.1, Sme2.5_02511.1_g00009.1, Sme2.5_02516.1_g00010.1, Sme2.5_02517.1_g00001.1, Sme2.5_02518.1_g00006.1, Sme2.5_02528.1_g00004.1, Sme2.5_02533.1_g00001.1, Sme2.5_02533.1_g00005.1, Sme2.5_02534.1_g00003.1, Sme2.5_02534.1_g00004.1, Sme2.5_02536.1_g00012.1, Sme2.5_02538.1_g00007.1, Sme2.5_02553.1_g00002.1, Sme2.5_02557.1_g00005.1, Sme2.5_02564.1_g00004.1,
Sme2.5_02564.1_g00005.1, Sme2.5_02576.1_g00004.1, Sme2.5_02582.1_g00008.1, Sme2.5_02584.1_g00005.1, Sme2.5_02584.1_g00006.1, Sme2.5_02588.1_g00004.1, Sme2.5_02590.1_g00001.1, Sme2.5_02590.1_g00011.1, Sme2.5_02592.1_g00012.1, Sme2.5_02594.1_g00007.1, Sme2.5_02596.1_g00001.1, Sme2.5_02598.1_g00002.1, Sme2.5_02606.1_g00002.1, Sme2.5_02609.1_g00001.1, Sme2.5_02616.1_g00004.1, Sme2.5_02617.1_g00001.1, Sme2.5_02622.1_g00006.1, Sme2.5_02622.1_g00008.1, Sme2.5_02627.1_g00001.1, Sme2.5_02627.1_g00008.1, Sme2.5_02631.1_g00001.1, Sme2.5_02635.1_g00002.1, Sme2.5_02639.1_g00010.1, Sme2.5_02639.1_g00011.1, Sme2.5_02640.1_g00003.1,
Sme2.5_02642.1_g00006.1, Sme2.5_02642.1_g00007.1, Sme2.5_02647.1_g00001.1, Sme2.5_02650.1_g00007.1, Sme2.5_02656.1_g00003.1, Sme2.5_02657.1_g00001.1, Sme2.5_02660.1_g00005.1, Sme2.5_02665.1_g00004.1, Sme2.5_02665.1_g00008.1, Sme2.5_02676.1_g00002.1, Sme2.5_02676.1_g00005.1, Sme2.5_02676.1_g00008.1, Sme2.5_02679.1_g00007.1, Sme2.5_02683.1_g00006.1, Sme2.5_02683.1_g00007.1, Sme2.5_02691.1_g00004.1, Sme2.5_02691.1_g00006.1, Sme2.5_02697.1_g00002.1, Sme2.5_02697.1_g00003.1, Sme2.5_02701.1_g00007.1, Sme2.5_02701.1_g00017.1, Sme2.5_02703.1_g00009.1, Sme2.5_02703.1_g00010.1, Sme2.5_02710.1_g00001.1, Sme2.5_02710.1_g00002.1,
Sme2.5_02714.1_g00002.1, Sme2.5_02733.1_g00003.1, Sme2.5_02738.1_g00008.1, Sme2.5_02744.1_g00007.1, Sme2.5_02752.1_g00010.1, Sme2.5_02754.1_g00004.1, Sme2.5_02754.1_g00011.1, Sme2.5_02757.1_g00005.1, Sme2.5_02758.1_g00004.1, Sme2.5_02758.1_g00005.1, Sme2.5_02758.1_g00009.1, Sme2.5_02758.1_g00012.1, Sme2.5_02760.1_g00004.1, Sme2.5_02766.1_g00006.1, Sme2.5_02771.1_g00002.1, Sme2.5_02771.1_g00005.1, Sme2.5_02774.1_g00002.1, Sme2.5_02774.1_g00004.1, Sme2.5_02774.1_g00008.1, Sme2.5_02781.1_g00003.1, Sme2.5_02782.1_g00003.1, Sme2.5_02785.1_g00005.1, Sme2.5_02788.1_g00005.1, Sme2.5_02790.1_g00002.1, Sme2.5_02793.1_g00005.1,
Sme2.5_02795.1_g00001.1, Sme2.5_02795.1_g00003.1, Sme2.5_02801.1_g00002.1, Sme2.5_02802.1_g00005.1, Sme2.5_02810.1_g00006.1, Sme2.5_02811.1_g00006.1, Sme2.5_02811.1_g00014.1, Sme2.5_02813.1_g00005.1, Sme2.5_02817.1_g00004.1, Sme2.5_02822.1_g00004.1, Sme2.5_02822.1_g00005.1, Sme2.5_02824.1_g00007.1, Sme2.5_02825.1_g00006.1, Sme2.5_02831.1_g00005.1, Sme2.5_02832.1_g00001.1, Sme2.5_02833.1_g00002.1, Sme2.5_02833.1_g00008.1, Sme2.5_02833.1_g00011.1, Sme2.5_02841.1_g00002.1, Sme2.5_02842.1_g00004.1, Sme2.5_02847.1_g00001.1, Sme2.5_02848.1_g00006.1, Sme2.5_02850.1_g00003.1, Sme2.5_02850.1_g00004.1, Sme2.5_02852.1_g00008.1,
Sme2.5_02854.1_g00001.1, Sme2.5_02857.1_g00004.1, Sme2.5_02858.1_g00002.1, Sme2.5_02877.1_g00008.1, Sme2.5_02881.1_g00001.1, Sme2.5_02883.1_g00008.1, Sme2.5_02885.1_g00006.1, Sme2.5_02887.1_g00004.1, Sme2.5_02893.1_g00009.1, Sme2.5_02899.1_g00005.1, Sme2.5_02899.1_g00006.1, Sme2.5_02902.1_g00007.1, Sme2.5_02906.1_g00004.1, Sme2.5_02913.1_g00004.1, Sme2.5_02913.1_g00005.1, Sme2.5_02916.1_g00005.1, Sme2.5_02923.1_g00006.1, Sme2.5_02926.1_g00009.1, Sme2.5_02931.1_g00006.1, Sme2.5_02933.1_g00005.1, Sme2.5_02933.1_g00007.1, Sme2.5_02933.1_g00009.1, Sme2.5_02935.1_g00007.1, Sme2.5_02936.1_g00003.1, Sme2.5_02939.1_g00003.1,
Sme2.5_02941.1_g00006.1, Sme2.5_02946.1_g00004.1, Sme2.5_02949.1_g00001.1, Sme2.5_02949.1_g00002.1, Sme2.5_02949.1_g00006.1, Sme2.5_02949.1_g00007.1, Sme2.5_02950.1_g00011.1, Sme2.5_02951.1_g00002.1, Sme2.5_02951.1_g00008.1, Sme2.5_02956.1_g00005.1, Sme2.5_02963.1_g00002.1, Sme2.5_02969.1_g00001.1, Sme2.5_02971.1_g00004.1, Sme2.5_02971.1_g00007.1, Sme2.5_02972.1_g00011.1, Sme2.5_02973.1_g00003.1, Sme2.5_02975.1_g00002.1, Sme2.5_02975.1_g00007.1, Sme2.5_02976.1_g00003.1, Sme2.5_02982.1_g00003.1, Sme2.5_02984.1_g00005.1, Sme2.5_02988.1_g00003.1, Sme2.5_02991.1_g00002.1, Sme2.5_02995.1_g00003.1, Sme2.5_02996.1_g00003.1,
Sme2.5_03008.1_g00003.1, Sme2.5_03009.1_g00005.1, Sme2.5_03016.1_g00001.1, Sme2.5_03019.1_g00003.1, Sme2.5_03021.1_g00001.1, Sme2.5_03027.1_g00003.1, Sme2.5_03031.1_g00007.1, Sme2.5_03037.1_g00005.1, Sme2.5_03038.1_g00001.1, Sme2.5_03039.1_g00007.1, Sme2.5_03039.1_g00008.1, Sme2.5_03048.1_g00003.1, Sme2.5_03049.1_g00007.1, Sme2.5_03049.1_g00008.1, Sme2.5_03051.1_g00004.1, Sme2.5_03057.1_g00001.1, Sme2.5_03057.1_g00005.1, Sme2.5_03061.1_g00001.1, Sme2.5_03064.1_g00007.1, Sme2.5_03067.1_g00005.1, Sme2.5_03068.1_g00006.1, Sme2.5_03075.1_g00008.1, Sme2.5_03083.1_g00005.1, Sme2.5_03088.1_g00004.1, Sme2.5_03088.1_g00011.1,
Sme2.5_03089.1_g00002.1, Sme2.5_03090.1_g00005.1, Sme2.5_03097.1_g00005.1, Sme2.5_03101.1_g00004.1, Sme2.5_03104.1_g00004.1, Sme2.5_03104.1_g00005.1, Sme2.5_03108.1_g00004.1, Sme2.5_03116.1_g00003.1, Sme2.5_03117.1_g00001.1, Sme2.5_03118.1_g00008.1, Sme2.5_03119.1_g00002.1, Sme2.5_03122.1_g00006.1, Sme2.5_03125.1_g00005.1, Sme2.5_03126.1_g00005.1, Sme2.5_03141.1_g00004.1, Sme2.5_03146.1_g00004.1, Sme2.5_03157.1_g00002.1, Sme2.5_03164.1_g00002.1, Sme2.5_03165.1_g00007.1, Sme2.5_03180.1_g00005.1, Sme2.5_03181.1_g00001.1, Sme2.5_03181.1_g00002.1, Sme2.5_03186.1_g00002.1, Sme2.5_03189.1_g00002.1, Sme2.5_03189.1_g00004.1,
Sme2.5_03191.1_g00001.1, Sme2.5_03195.1_g00006.1, Sme2.5_03197.1_g00003.1, Sme2.5_03198.1_g00003.1, Sme2.5_03203.1_g00005.1, Sme2.5_03206.1_g00005.1, Sme2.5_03208.1_g00008.1, Sme2.5_03209.1_g00004.1, Sme2.5_03209.1_g00005.1, Sme2.5_03209.1_g00006.1, Sme2.5_03210.1_g00006.1, Sme2.5_03212.1_g00004.1, Sme2.5_03214.1_g00004.1, Sme2.5_03214.1_g00005.1, Sme2.5_03218.1_g00003.1, Sme2.5_03218.1_g00004.1, Sme2.5_03219.1_g00004.1, Sme2.5_03227.1_g00006.1, Sme2.5_03228.1_g00006.1, Sme2.5_03230.1_g00008.1, Sme2.5_03231.1_g00009.1, Sme2.5_03231.1_g00010.1, Sme2.5_03236.1_g00005.1, Sme2.5_03240.1_g00001.1, Sme2.5_03241.1_g00004.1,
Sme2.5_03242.1_g00001.1, Sme2.5_03246.1_g00001.1, Sme2.5_03247.1_g00001.1, Sme2.5_03250.1_g00003.1, Sme2.5_03250.1_g00006.1, Sme2.5_03260.1_g00005.1, Sme2.5_03260.1_g00007.1, Sme2.5_03267.1_g00003.1, Sme2.5_03270.1_g00005.1, Sme2.5_03272.1_g00007.1, Sme2.5_03274.1_g00010.1, Sme2.5_03276.1_g00002.1, Sme2.5_03279.1_g00005.1, Sme2.5_03281.1_g00009.1, Sme2.5_03282.1_g00002.1, Sme2.5_03286.1_g00012.1, Sme2.5_03291.1_g00002.1, Sme2.5_03294.1_g00007.1, Sme2.5_03298.1_g00002.1, Sme2.5_03299.1_g00006.1, Sme2.5_03302.1_g00001.1, Sme2.5_03304.1_g00004.1, Sme2.5_03308.1_g00002.1, Sme2.5_03309.1_g00003.1, Sme2.5_03310.1_g00001.1,
Sme2.5_03311.1_g00003.1, Sme2.5_03311.1_g00012.1, Sme2.5_03313.1_g00005.1, Sme2.5_03313.1_g00006.1, Sme2.5_03329.1_g00008.1, Sme2.5_03335.1_g00003.1, Sme2.5_03336.1_g00002.1, Sme2.5_03337.1_g00003.1, Sme2.5_03357.1_g00006.1, Sme2.5_03357.1_g00009.1, Sme2.5_03367.1_g00003.1, Sme2.5_03374.1_g00004.1, Sme2.5_03375.1_g00001.1, Sme2.5_03376.1_g00001.1, Sme2.5_03376.1_g00006.1, Sme2.5_03378.1_g00002.1, Sme2.5_03378.1_g00006.1, Sme2.5_03380.1_g00008.1, Sme2.5_03381.1_g00002.1, Sme2.5_03386.1_g00001.1, Sme2.5_03390.1_g00004.1, Sme2.5_03390.1_g00005.1, Sme2.5_03391.1_g00008.1, Sme2.5_03398.1_g00005.1, Sme2.5_03408.1_g00007.1,
Sme2.5_03439.1_g00002.1, Sme2.5_03441.1_g00002.1, Sme2.5_03441.1_g00005.1, Sme2.5_03443.1_g00005.1, Sme2.5_03449.1_g00002.1, Sme2.5_03449.1_g00004.1, Sme2.5_03453.1_g00001.1, Sme2.5_03454.1_g00003.1, Sme2.5_03461.1_g00004.1, Sme2.5_03465.1_g00007.1, Sme2.5_03476.1_g00003.1, Sme2.5_03478.1_g00004.1, Sme2.5_03479.1_g00008.1, Sme2.5_03482.1_g00001.1, Sme2.5_03483.1_g00002.1, Sme2.5_03484.1_g00001.1, Sme2.5_03484.1_g00002.1, Sme2.5_03484.1_g00004.1, Sme2.5_03484.1_g00005.1, Sme2.5_03498.1_g00001.1, Sme2.5_03498.1_g00004.1, Sme2.5_03498.1_g00005.1, Sme2.5_03500.1_g00005.1, Sme2.5_03500.1_g00008.1, Sme2.5_03504.1_g00004.1,
Sme2.5_03513.1_g00004.1, Sme2.5_03513.1_g00005.1, Sme2.5_03521.1_g00001.1, Sme2.5_03522.1_g00002.1, Sme2.5_03523.1_g00003.1, Sme2.5_03531.1_g00006.1, Sme2.5_03532.1_g00007.1, Sme2.5_03546.1_g00007.1, Sme2.5_03549.1_g00006.1, Sme2.5_03550.1_g00002.1, Sme2.5_03552.1_g00005.1, Sme2.5_03554.1_g00001.1, Sme2.5_03554.1_g00005.1, Sme2.5_03554.1_g00008.1, Sme2.5_03556.1_g00005.1, Sme2.5_03557.1_g00001.1, Sme2.5_03565.1_g00001.1, Sme2.5_03576.1_g00004.1, Sme2.5_03581.1_g00008.1, Sme2.5_03584.1_g00004.1, Sme2.5_03586.1_g00001.1, Sme2.5_03589.1_g00002.1, Sme2.5_03595.1_g00006.1, Sme2.5_03596.1_g00003.1, Sme2.5_03596.1_g00004.1,
Sme2.5_03597.1_g00002.1, Sme2.5_03602.1_g00005.1, Sme2.5_03608.1_g00005.1, Sme2.5_03611.1_g00001.1, Sme2.5_03611.1_g00005.1, Sme2.5_03614.1_g00005.1, Sme2.5_03616.1_g00008.1, Sme2.5_03623.1_g00008.1, Sme2.5_03628.1_g00001.1, Sme2.5_03632.1_g00004.1, Sme2.5_03645.1_g00004.1, Sme2.5_03649.1_g00003.1, Sme2.5_03669.1_g00005.1, Sme2.5_03672.1_g00004.1, Sme2.5_03676.1_g00001.1, Sme2.5_03677.1_g00003.1, Sme2.5_03678.1_g00016.1, Sme2.5_03678.1_g00018.1, Sme2.5_03681.1_g00008.1, Sme2.5_03681.1_g00012.1, Sme2.5_03682.1_g00004.1, Sme2.5_03682.1_g00010.1, Sme2.5_03686.1_g00007.1, Sme2.5_03688.1_g00004.1, Sme2.5_03690.1_g00003.1,
Sme2.5_03692.1_g00002.1, Sme2.5_03712.1_g00006.1, Sme2.5_03714.1_g00001.1, Sme2.5_03714.1_g00003.1, Sme2.5_03715.1_g00007.1, Sme2.5_03718.1_g00003.1, Sme2.5_03722.1_g00001.1, Sme2.5_03723.1_g00003.1, Sme2.5_03724.1_g00001.1, Sme2.5_03731.1_g00003.1, Sme2.5_03732.1_g00005.1, Sme2.5_03737.1_g00002.1, Sme2.5_03745.1_g00003.1, Sme2.5_03753.1_g00001.1, Sme2.5_03758.1_g00001.1, Sme2.5_03771.1_g00004.1, Sme2.5_03772.1_g00009.1, Sme2.5_03778.1_g00006.1, Sme2.5_03781.1_g00001.1, Sme2.5_03781.1_g00005.1, Sme2.5_03788.1_g00002.1, Sme2.5_03789.1_g00003.1, Sme2.5_03790.1_g00004.1, Sme2.5_03792.1_g00005.1, Sme2.5_03799.1_g00002.1,
Sme2.5_03814.1_g00002.1, Sme2.5_03816.1_g00006.1, Sme2.5_03820.1_g00004.1, Sme2.5_03824.1_g00001.1, Sme2.5_03825.1_g00001.1, Sme2.5_03828.1_g00001.1, Sme2.5_03828.1_g00003.1, Sme2.5_03837.1_g00005.1, Sme2.5_03838.1_g00003.1, Sme2.5_03845.1_g00004.1, Sme2.5_03847.1_g00006.1, Sme2.5_03861.1_g00003.1, Sme2.5_03865.1_g00005.1, Sme2.5_03868.1_g00005.1, Sme2.5_03873.1_g00008.1, Sme2.5_03877.1_g00008.1, Sme2.5_03879.1_g00009.1, Sme2.5_03883.1_g00001.1, Sme2.5_03887.1_g00006.1, Sme2.5_03888.1_g00005.1, Sme2.5_03891.1_g00004.1, Sme2.5_03897.1_g00003.1, Sme2.5_03897.1_g00004.1, Sme2.5_03899.1_g00001.1, Sme2.5_03911.1_g00003.1,
Sme2.5_03915.1_g00004.1, Sme2.5_03919.1_g00002.1, Sme2.5_03940.1_g00006.1, Sme2.5_03944.1_g00004.1, Sme2.5_03944.1_g00005.1, Sme2.5_03948.1_g00002.1, Sme2.5_03965.1_g00001.1, Sme2.5_03966.1_g00003.1, Sme2.5_03967.1_g00003.1, Sme2.5_03970.1_g00008.1, Sme2.5_03973.1_g00002.1, Sme2.5_03976.1_g00006.1, Sme2.5_03976.1_g00008.1, Sme2.5_03987.1_g00002.1, Sme2.5_03992.1_g00007.1, Sme2.5_03994.1_g00004.1, Sme2.5_03996.1_g00005.1, Sme2.5_04022.1_g00006.1, Sme2.5_04025.1_g00001.1, Sme2.5_04026.1_g00005.1, Sme2.5_04028.1_g00005.1, Sme2.5_04033.1_g00005.1, Sme2.5_04036.1_g00005.1, Sme2.5_04037.1_g00001.1, Sme2.5_04037.1_g00003.1,
Sme2.5_04040.1_g00001.1, Sme2.5_04055.1_g00002.1, Sme2.5_04061.1_g00002.1, Sme2.5_04076.1_g00002.1, Sme2.5_04076.1_g00004.1, Sme2.5_04078.1_g00003.1, Sme2.5_04079.1_g00004.1, Sme2.5_04091.1_g00005.1, Sme2.5_04094.1_g00001.1, Sme2.5_04099.1_g00005.1, Sme2.5_04101.1_g00009.1, Sme2.5_04103.1_g00003.1, Sme2.5_04106.1_g00006.1, Sme2.5_04106.1_g00007.1, Sme2.5_04114.1_g00004.1, Sme2.5_04138.1_g00005.1, Sme2.5_04148.1_g00002.1, Sme2.5_04151.1_g00003.1, Sme2.5_04157.1_g00001.1, Sme2.5_04157.1_g00006.1, Sme2.5_04157.1_g00007.1, Sme2.5_04178.1_g00005.1, Sme2.5_04182.1_g00003.1, Sme2.5_04183.1_g00001.1, Sme2.5_04187.1_g00003.1,
Sme2.5_04190.1_g00006.1, Sme2.5_04195.1_g00003.1, Sme2.5_04195.1_g00005.1, Sme2.5_04207.1_g00003.1, Sme2.5_04208.1_g00001.1, Sme2.5_04208.1_g00010.1, Sme2.5_04212.1_g00001.1, Sme2.5_04214.1_g00005.1, Sme2.5_04215.1_g00003.1, Sme2.5_04220.1_g00002.1, Sme2.5_04221.1_g00009.1, Sme2.5_04223.1_g00004.1, Sme2.5_04224.1_g00009.1, Sme2.5_04226.1_g00009.1, Sme2.5_04230.1_g00001.1, Sme2.5_04234.1_g00001.1, Sme2.5_04243.1_g00003.1, Sme2.5_04251.1_g00001.1, Sme2.5_04251.1_g00005.1, Sme2.5_04257.1_g00001.1, Sme2.5_04267.1_g00004.1, Sme2.5_04269.1_g00003.1, Sme2.5_04280.1_g00003.1, Sme2.5_04285.1_g00004.1, Sme2.5_04286.1_g00005.1,
Sme2.5_04287.1_g00005.1, Sme2.5_04294.1_g00006.1, Sme2.5_04295.1_g00010.1, Sme2.5_04295.1_g00011.1, Sme2.5_04296.1_g00005.1, Sme2.5_04301.1_g00003.1, Sme2.5_04302.1_g00002.1, Sme2.5_04309.1_g00004.1, Sme2.5_04309.1_g00007.1, Sme2.5_04311.1_g00004.1, Sme2.5_04324.1_g00004.1, Sme2.5_04329.1_g00004.1, Sme2.5_04337.1_g00001.1, Sme2.5_04337.1_g00004.1, Sme2.5_04340.1_g00005.1, Sme2.5_04358.1_g00004.1, Sme2.5_04358.1_g00005.1, Sme2.5_04360.1_g00006.1, Sme2.5_04368.1_g00002.1, Sme2.5_04368.1_g00006.1, Sme2.5_04371.1_g00001.1, Sme2.5_04387.1_g00004.1, Sme2.5_04389.1_g00005.1, Sme2.5_04394.1_g00003.1, Sme2.5_04394.1_g00005.1,
Sme2.5_04395.1_g00002.1, Sme2.5_04395.1_g00003.1, Sme2.5_04398.1_g00003.1, Sme2.5_04405.1_g00004.1, Sme2.5_04410.1_g00004.1, Sme2.5_04410.1_g00005.1, Sme2.5_04411.1_g00002.1, Sme2.5_04411.1_g00008.1, Sme2.5_04411.1_g00009.1, Sme2.5_04411.1_g00010.1, Sme2.5_04419.1_g00004.1, Sme2.5_04425.1_g00001.1, Sme2.5_04427.1_g00005.1, Sme2.5_04434.1_g00001.1, Sme2.5_04436.1_g00002.1, Sme2.5_04437.1_g00002.1, Sme2.5_04437.1_g00003.1, Sme2.5_04437.1_g00004.1, Sme2.5_04445.1_g00004.1, Sme2.5_04455.1_g00002.1, Sme2.5_04464.1_g00006.1, Sme2.5_04477.1_g00003.1, Sme2.5_04477.1_g00006.1, Sme2.5_04479.1_g00002.1, Sme2.5_04483.1_g00007.1,
Sme2.5_04493.1_g00004.1, Sme2.5_04496.1_g00004.1, Sme2.5_04502.1_g00002.1, Sme2.5_04507.1_g00003.1, Sme2.5_04511.1_g00004.1, Sme2.5_04525.1_g00001.1, Sme2.5_04541.1_g00001.1, Sme2.5_04541.1_g00006.1, Sme2.5_04548.1_g00001.1, Sme2.5_04556.1_g00007.1, Sme2.5_04562.1_g00005.1, Sme2.5_04569.1_g00004.1, Sme2.5_04577.1_g00001.1, Sme2.5_04578.1_g00003.1, Sme2.5_04581.1_g00011.1, Sme2.5_04582.1_g00002.1, Sme2.5_04583.1_g00004.1, Sme2.5_04606.1_g00006.1, Sme2.5_04608.1_g00004.1, Sme2.5_04620.1_g00003.1, Sme2.5_04627.1_g00005.1, Sme2.5_04633.1_g00001.1, Sme2.5_04638.1_g00001.1, Sme2.5_04650.1_g00003.1, Sme2.5_04662.1_g00003.1,
Sme2.5_04663.1_g00002.1, Sme2.5_04663.1_g00004.1, Sme2.5_04668.1_g00003.1, Sme2.5_04671.1_g00001.1, Sme2.5_04675.1_g00002.1, Sme2.5_04683.1_g00001.1, Sme2.5_04685.1_g00002.1, Sme2.5_04693.1_g00004.1, Sme2.5_04709.1_g00004.1, Sme2.5_04712.1_g00004.1, Sme2.5_04720.1_g00004.1, Sme2.5_04723.1_g00004.1, Sme2.5_04732.1_g00003.1, Sme2.5_04745.1_g00005.1, Sme2.5_04747.1_g00002.1, Sme2.5_04748.1_g00002.1, Sme2.5_04749.1_g00004.1, Sme2.5_04749.1_g00005.1, Sme2.5_04750.1_g00004.1, Sme2.5_04750.1_g00006.1, Sme2.5_04769.1_g00005.1, Sme2.5_04783.1_g00001.1, Sme2.5_04800.1_g00005.1, Sme2.5_04808.1_g00002.1, Sme2.5_04812.1_g00002.1,
Sme2.5_04816.1_g00001.1, Sme2.5_04816.1_g00003.1, Sme2.5_04816.1_g00004.1, Sme2.5_04816.1_g00007.1, Sme2.5_04816.1_g00009.1, Sme2.5_04820.1_g00001.1, Sme2.5_04832.1_g00001.1, Sme2.5_04832.1_g00002.1, Sme2.5_04848.1_g00004.1, Sme2.5_04848.1_g00005.1, Sme2.5_04860.1_g00001.1, Sme2.5_04860.1_g00002.1, Sme2.5_04861.1_g00002.1, Sme2.5_04861.1_g00004.1, Sme2.5_04869.1_g00002.1, Sme2.5_04874.1_g00003.1, Sme2.5_04876.1_g00001.1, Sme2.5_04877.1_g00002.1, Sme2.5_04878.1_g00002.1, Sme2.5_04884.1_g00001.1, Sme2.5_04889.1_g00001.1, Sme2.5_04891.1_g00003.1, Sme2.5_04893.1_g00003.1, Sme2.5_04898.1_g00002.1, Sme2.5_04901.1_g00004.1,
Sme2.5_04911.1_g00001.1, Sme2.5_04914.1_g00009.1, Sme2.5_04915.1_g00003.1, Sme2.5_04919.1_g00005.1, Sme2.5_04921.1_g00001.1, Sme2.5_04921.1_g00004.1, Sme2.5_04926.1_g00008.1, Sme2.5_04937.1_g00003.1, Sme2.5_04937.1_g00004.1, Sme2.5_04939.1_g00003.1, Sme2.5_04953.1_g00005.1, Sme2.5_04971.1_g00003.1, Sme2.5_04978.1_g00004.1, Sme2.5_04981.1_g00003.1, Sme2.5_04990.1_g00004.1, Sme2.5_04992.1_g00001.1, Sme2.5_04994.1_g00007.1, Sme2.5_04998.1_g00002.1, Sme2.5_05000.1_g00001.1, Sme2.5_05003.1_g00004.1, Sme2.5_05017.1_g00002.1, Sme2.5_05019.1_g00002.1, Sme2.5_05027.1_g00003.1, Sme2.5_05027.1_g00004.1, Sme2.5_05031.1_g00001.1,
Sme2.5_05036.1_g00004.1, Sme2.5_05040.1_g00001.1, Sme2.5_05041.1_g00003.1, Sme2.5_05048.1_g00002.1, Sme2.5_05059.1_g00004.1, Sme2.5_05062.1_g00002.1, Sme2.5_05066.1_g00003.1, Sme2.5_05075.1_g00001.1, Sme2.5_05075.1_g00004.1, Sme2.5_05082.1_g00006.1, Sme2.5_05084.1_g00001.1, Sme2.5_05084.1_g00002.1, Sme2.5_05086.1_g00009.1, Sme2.5_05087.1_g00003.1, Sme2.5_05102.1_g00002.1, Sme2.5_05108.1_g00001.1, Sme2.5_05108.1_g00005.1, Sme2.5_05113.1_g00002.1, Sme2.5_05119.1_g00006.1, Sme2.5_05120.1_g00001.1, Sme2.5_05121.1_g00002.1, Sme2.5_05126.1_g00003.1, Sme2.5_05126.1_g00006.1, Sme2.5_05133.1_g00004.1, Sme2.5_05136.1_g00001.1,
Sme2.5_05139.1_g00004.1, Sme2.5_05164.1_g00003.1, Sme2.5_05181.1_g00003.1, Sme2.5_05185.1_g00001.1, Sme2.5_05185.1_g00002.1, Sme2.5_05189.1_g00005.1, Sme2.5_05192.1_g00001.1, Sme2.5_05200.1_g00003.1, Sme2.5_05202.1_g00004.1, Sme2.5_05203.1_g00003.1, Sme2.5_05204.1_g00003.1, Sme2.5_05212.1_g00003.1, Sme2.5_05214.1_g00001.1, Sme2.5_05217.1_g00002.1, Sme2.5_05225.1_g00006.1, Sme2.5_05228.1_g00002.1, Sme2.5_05234.1_g00005.1, Sme2.5_05240.1_g00006.1, Sme2.5_05247.1_g00007.1, Sme2.5_05247.1_g00012.1, Sme2.5_05254.1_g00003.1, Sme2.5_05262.1_g00001.1, Sme2.5_05274.1_g00001.1, Sme2.5_05309.1_g00001.1, Sme2.5_05315.1_g00001.1,
Sme2.5_05319.1_g00001.1, Sme2.5_05320.1_g00003.1, Sme2.5_05328.1_g00004.1, Sme2.5_05329.1_g00001.1, Sme2.5_05335.1_g00002.1, Sme2.5_05344.1_g00001.1, Sme2.5_05345.1_g00004.1, Sme2.5_05368.1_g00001.1, Sme2.5_05369.1_g00001.1, Sme2.5_05374.1_g00001.1, Sme2.5_05379.1_g00003.1, Sme2.5_05383.1_g00004.1, Sme2.5_05385.1_g00004.1, Sme2.5_05390.1_g00002.1, Sme2.5_05398.1_g00004.1, Sme2.5_05402.1_g00005.1, Sme2.5_05406.1_g00003.1, Sme2.5_05410.1_g00007.1, Sme2.5_05412.1_g00001.1, Sme2.5_05417.1_g00008.1, Sme2.5_05420.1_g00006.1, Sme2.5_05421.1_g00001.1, Sme2.5_05421.1_g00004.1, Sme2.5_05421.1_g00005.1, Sme2.5_05424.1_g00005.1,
Sme2.5_05425.1_g00003.1, Sme2.5_05430.1_g00003.1, Sme2.5_05431.1_g00002.1, Sme2.5_05436.1_g00001.1, Sme2.5_05437.1_g00005.1, Sme2.5_05437.1_g00007.1, Sme2.5_05438.1_g00001.1, Sme2.5_05446.1_g00004.1, Sme2.5_05449.1_g00003.1, Sme2.5_05449.1_g00006.1, Sme2.5_05456.1_g00005.1, Sme2.5_05479.1_g00004.1, Sme2.5_05479.1_g00005.1, Sme2.5_05488.1_g00002.1, Sme2.5_05494.1_g00001.1, Sme2.5_05501.1_g00003.1, Sme2.5_05503.1_g00005.1, Sme2.5_05505.1_g00006.1, Sme2.5_05510.1_g00004.1, Sme2.5_05511.1_g00002.1, Sme2.5_05527.1_g00002.1, Sme2.5_05529.1_g00001.1, Sme2.5_05530.1_g00002.1, Sme2.5_05532.1_g00001.1, Sme2.5_05542.1_g00001.1,
Sme2.5_05542.1_g00005.1, Sme2.5_05545.1_g00003.1, Sme2.5_05546.1_g00001.1, Sme2.5_05549.1_g00003.1, Sme2.5_05550.1_g00002.1, Sme2.5_05553.1_g00006.1, Sme2.5_05568.1_g00004.1, Sme2.5_05574.1_g00007.1, Sme2.5_05574.1_g00008.1, Sme2.5_05590.1_g00001.1, Sme2.5_05590.1_g00003.1, Sme2.5_05593.1_g00002.1, Sme2.5_05599.1_g00002.1, Sme2.5_05600.1_g00007.1, Sme2.5_05613.1_g00005.1, Sme2.5_05616.1_g00004.1, Sme2.5_05625.1_g00002.1, Sme2.5_05628.1_g00003.1, Sme2.5_05628.1_g00006.1, Sme2.5_05631.1_g00004.1, Sme2.5_05632.1_g00001.1, Sme2.5_05638.1_g00003.1, Sme2.5_05647.1_g00005.1, Sme2.5_05650.1_g00001.1, Sme2.5_05650.1_g00005.1,
Sme2.5_05658.1_g00002.1, Sme2.5_05665.1_g00002.1, Sme2.5_05684.1_g00004.1, Sme2.5_05687.1_g00002.1, Sme2.5_05692.1_g00001.1, Sme2.5_05693.1_g00002.1, Sme2.5_05695.1_g00002.1, Sme2.5_05719.1_g00002.1, Sme2.5_05719.1_g00009.1, Sme2.5_05719.1_g00011.1, Sme2.5_05724.1_g00001.1, Sme2.5_05730.1_g00004.1, Sme2.5_05734.1_g00001.1, Sme2.5_05751.1_g00003.1, Sme2.5_05755.1_g00005.1, Sme2.5_05764.1_g00005.1, Sme2.5_05768.1_g00001.1, Sme2.5_05768.1_g00003.1, Sme2.5_05772.1_g00004.1, Sme2.5_05775.1_g00002.1, Sme2.5_05775.1_g00004.1, Sme2.5_05777.1_g00002.1, Sme2.5_05781.1_g00001.1, Sme2.5_05785.1_g00005.1, Sme2.5_05787.1_g00008.1,
Sme2.5_05793.1_g00001.1, Sme2.5_05796.1_g00004.1, Sme2.5_05811.1_g00003.1, Sme2.5_05813.1_g00004.1, Sme2.5_05818.1_g00002.1, Sme2.5_05823.1_g00001.1, Sme2.5_05827.1_g00004.1, Sme2.5_05827.1_g00005.1, Sme2.5_05829.1_g00002.1, Sme2.5_05834.1_g00001.1, Sme2.5_05838.1_g00007.1, Sme2.5_05841.1_g00003.1, Sme2.5_05842.1_g00001.1, Sme2.5_05856.1_g00001.1, Sme2.5_05857.1_g00004.1, Sme2.5_05862.1_g00003.1, Sme2.5_05867.1_g00001.1, Sme2.5_05872.1_g00001.1, Sme2.5_05879.1_g00003.1, Sme2.5_05882.1_g00001.1, Sme2.5_05882.1_g00006.1, Sme2.5_05885.1_g00002.1, Sme2.5_05887.1_g00002.1, Sme2.5_05892.1_g00002.1, Sme2.5_05893.1_g00007.1

Regulon: Sme2.5_02052.1_g00002.1 targets
